# Inositol phosphate metabolism - Hydrogenimonas cancrithermarum
KEGG pathway hcj00562
Organism: Hydrogenimonas cancrithermarum (Prokaryotes > Bacteria > Campylobacterota > Hydrogenimonas)
Genes are placed on KEGG's reference pathway by orthology. The organism may not use every step.
Class: Metabolism > Carbohydrate metabolism

[Reactions]
  1D-myo-Inositol 3-phosphate => myo-Inositol. 1D-myo-Inositol 3-phosphate + H2O <=> myo-Inositol + Orthophosphate (R01187, EC 3.1.3.25). Catalysed by myo-inositol-1(or 4)-monophosphatase: suhB (HCR_01930), HCR_06350.
  Inositol 1-phosphate => myo-Inositol. Inositol 1-phosphate + H2O <=> myo-Inositol + Orthophosphate (R01185, EC 3.1.3.25). Catalysed by myo-inositol-1(or 4)-monophosphatase: suhB, HCR_06350.
  Glycerone phosphate => D-Glyceraldehyde 3-phosphate. D-Glyceraldehyde 3-phosphate <=> Glycerone phosphate (R01015, EC 5.3.1.1). Catalysed by triosephosphate isomerase (TIM): tpiA (HCR_10290).
  myo-Inositol 4-phosphate => myo-Inositol. myo-Inositol 4-phosphate + H2O <=> myo-Inositol + Orthophosphate (R01186, EC 3.1.3.25). Catalysed by myo-inositol-1(or 4)-monophosphatase: suhB, HCR_06350.
